EMBL GEMs Gracilibacillus orientalis CGMCC 1 4250: genome-scale metabolic model of Gracilibacillus orientalis CGMCC 1 4250
Built automatically with CarveMe from the RefSeq genome (Machado et al. 2018, PMID 30192979).

The model has 1530 reactions, 1086 metabolites and 843 genes. Metabolites by compartment: cytosol 749, extracellular space 191, periplasm 146.
The model file names no subsystems; reactions are grouped by the subsystem or pathway that their identifiers have in BiGG, VMH, KEGG or MetaCyc, so a group may be only a fragment of its pathway.

Subsystems (reactions, genes):
- Exchange and demand reactions: 192, 0
- Transport: 112, 129
- Cofactor and Prosthetic Group Biosynthesis: 109, 101
- Cell Envelope Biosynthesis: 105, 33
- Transport, Inner Membrane: 103, 61
- Nucleotide Salvage Pathway: 100, 55
- Alternate Carbon Metabolism: 93, 88
- Glycerophospholipid metabolism: 71, 14
- Transport, Outer Membrane Porin: 63, 1
- Transport, extracellular: 45, 41
- Membrane Lipid Metabolism: 33, 13
- Arginine and proline metabolism: 24, 28
- Purine and Pyrimidine Biosynthesis: 20, 22
- Methionine Metabolism: 20, 15
- Tyrosine, Tryptophan, and Phenylalanine Metabolism: 20, 26
- Glycolysis / Gluconeogenesis: 19, 33
- Valine, leucine, and isoleucine metabolism: 17, 15
- Amino acids and related molecules: 16, 15
- Reactions with no subsystem: 16, 15
- Carbohydrates and related molecules: 15, 12
- Inorganic Ion Transport and Metabolism: 15, 9
- Threonine and Lysine Metabolism: 14, 16
- Cysteine Metabolism: 13, 17
- Oxidative Phosphorylation: 13, 19
- Nucleotides and nucleic acids: 12, 7
- Transport, Outer Membrane: 11, 1
- Citric Acid Cycle: 11, 15
- Folate Metabolism: 10, 13
- Pentose phosphate pathway: 10, 13
- Histidine metabolism: 9, 10
- Valine, leucine and isoleucine degradation: 7, 7
- Galactose metabolism: 6, 4
- Pyruvate metabolism: 6, 6
- Alanine and Aspartate Metabolism: 6, 9
- Glycine and Serine Metabolism: 6, 10
- Xylan Metabolism: 6, 4
- Anaplerotic Reactions: 6, 6
- 4 hydroxyphenylacetate catabolism: 5, 3
- Coenzymes and prosthetic groups: 5, 4
- Methylglyoxal Metabolism: 5, 8
- Pyrimidine metabolism: 5, 5
- Phosphate and sulfur: 5, 2
- Lipids: 4, 4
- Nucleotide Metabolism: 4, 4
- Sulfur metabolism: 4, 2
- Butanoate metabolism: 4, 4
- Membrane bioenergetics: 4, 8
- Glutamate metabolism: 4, 6
- Glyoxylate and dicarboxylate metabolism: 4, 6
- Vitamins and Cofactor Biosynthesis: 4, 2
- NAD Metabolism: 4, 4
- Nitrogen metabolism: 4, 1
- Glycolysis: 3, 2
- Lysine biosynthesis: 3, 2
- Murein Recycling: 3, 3
- Glycerolipid metabolism: 3, 8
- Aromatic Compound degradation: 3, 2
- Fatty acid synthesis: 3, 0
- Purine metabolism: 3, 3
- Fatty acid activation: 3, 1
- Fructose and mannose metabolism: 3, 3
- Glyoxylate Metabolism: 3, 3
- Mannan Metabolism: 3, 1
- Murein Biosynthesis: 3, 4
- Tyrosine metabolism: 2, 1
- Fatty Acid Degradation: 2, 3
- Nucleotides: 2, 2
- Amino Acid Metabolism: 2, 3
- Glycine, serine and threonine metabolism: 2, 2
- Alternate Carbon and Nitrogen source, Amines and Polyamines Metabolism: 2, 2
- Starch and sucrose metabolism: 2, 3
- Other Amino Acid Metabolism: 2, 2
- Secondary transporters: 2, 2
- Folate biosynthesis: 2, 2
- Riboflavin metabolism: 2, 2
- Polyprenyl Metabolism: 2, 1
- Fatty Acid Metabolism: 2, 0
- Glucan Metabolism: 2, 2
- Biomass and maintenance functions: 2, 3
- Gluconeogenesis: 2, 0
- Glycine, serine, alanine, and threonine metabolism: 2, 1
- Ubiquinone and other terpenoid-quinone biosynthesis: 1, 1
- Benzoate degradation: 1, 1
- Urea cycle and metabolism of amino groups: 1, 1
- Carbohydrate Metabolism: 1, 0
- Vitamins & Cofactor Biosynthesis: 1, 2
- Propanoate metabolism: 1, 1
- Alternate Carbon, Butanediol Metabolism: 1, 3
- Pyruvate Met: 1, 1
- Purine metabolism (De novo): 1, 2
- Stickland Reaction: 1, 1
- Redox Metabolism: 1, 3
- Starch metabolism: 1, 1
- Phenylalanine, tyrosine and tryptophan biosynthesis: 1, 2
- Cellulose Metabolism: 1, 0
- Phenylacetyl-CoA pathway: 1, 0
- Energy Metabolism: 1, 0
- One carbon pool by folate: 1, 0
- Glycogen Metabolism: 1, 1
- Calvin cycle/Pentose phosphate pathway: 1, 0
- Central Metabolism: 1, 3
- Channel-type facilitator: 1, 6
- Laminarine Metabolism: 1, 2
- Inositol phosphate metabolism: 1, 1
- 1 2 Propanediol Catabolism: 1, 1
- Inositol Metabolism: 1, 1
- Wood Ljungadhl Pathway: 1, 0
- TCA cycle: 1, 1
- Phenylalanine metabolism: 1, 0
- Respiration: 1, 1
- Putative Transporters: 1, 1
- Vitamin B6 metabolism: 1, 1
- ATP-driven transport: 1, 3
- Raffinose Metabolism: 1, 4
- PEP-dependent transporter: 1, 0
- Alanine, aspartate and glutamate metabolism: 1, 0
- Oxidoreduction of electron transfer metabolites: 1, 1
- SUCC transport: 1, 1
- Cofactor and Prosthetic Group Metabolism: 1, 5
- Thiamine metabolism: 1, 2
- Tryptophan metabolism: 1, 3
- UREA CYCLE: 1, 0

Biomass reaction Biomass reaction: 0.000215957 10-Formyltetrahydrofolate + 0.497466 L-Alanine + 0.000215957 S-Adenosyl-L-methionine + 0.286451 L-Arginine + 0.233442 L-Asparagine + 0.233442 L-Aspartate + 52.4155 ATP + 0.00504062 Calcium + 0.00504062 Chloride + 0.000557809 Coenzyme A + 9.68419e-05 Co2+ + 0.129292 CTP + 0.000686609 Cu2+ + 0.0886878 L-Cysteine + 0.0253397 DATP + 0.0261638 DCTP + 0.0261638 DGTP + 0.0253397 DTTP + 0.000215957 Flavin adenine dinucleotide oxidized + 0.00650293 Fe2+ + 0.00756142 Fe3+ + 0.254849 L-Glutamine + 0.254849 L-Glutamate + 0.59329 Glycine + 0.208303 GTP + 47.0666 H2O + 0.0917461 L-Histidine + 0.281354 L-Isoleucine + 0.189029 Potassium + 0.436303 L-Leucine + 0.332324 L-Lysine + 0.148832 L-Methionine + 0.00840103 Magnesium + 0.000215957 5,10-Methylenetetrahydrofolate + 0.000669178 Mn2+ + 9.68419e-05 Menaquinol 8 + 0.00177318 Nicotinamide adenine dinucleotide + 0.000432883 Nicotinamide adenine dinucleotide phosphate + 0.179414 L-Phenylalanine + 0.214074 L-Proline + 0.000215957 Pyridoxal 5'-phosphate + 0.000215957 Riboflavin + 0.208977 L-Serine + 0.004201 Sulfate + 0.000215957 5,6,7,8-Tetrahydrofolate + 0.000215957 Thiamine diphosphate + 0.245675 L-Threonine + 0.0550478 L-Tryptophan + 0.133541 L-Tyrosine + 0.0968419 Undecaprenyl-diphospho-N-acetylmuramoyl-(N-acetylglucosamine)-L-ala-D-glu-meso-2,6-diaminopimeloyl-D-ala-D-ala + 0.139553 UTP + 0.409798 L-Valine + 0.000330231 Zinc => 52.2462 ADP + 52.2462 H+ + 52.242 Phosphate + 0.749462 Diphosphate